Organism: Halomonas heilongjiangensis. Proteins placed by automatic annotation (unreviewed entries).

Member: aconitate hydratase (EC 4.2.1.3); 2-methylcitrate dehydratase (EC 4.2.1.79). Genes: prpD (C1H66_02300, A0A2N7TTM7)
  citrate = D-threo-isocitrate [RHEA:10336]
  (2S,3S)-2-methylcitrate = 2-methyl-cis-aconitate + H2O [RHEA:17725]
Member: aconitate hydratase (EC 4.2.1.3); 2-methylisocitrate dehydratase (EC 4.2.1.99). Genes: acnB (C1H66_17275, A0A2N7TIF6)
  citrate = D-threo-isocitrate [RHEA:10336]
  (2S,3R)-3-hydroxybutane-1,2,3-tricarboxylate = 2-methyl-cis-aconitate + H2O [RHEA:17941]
Member: methylisocitrate lyase (EC 4.1.3.30). Genes: prpB (C1H66_02280, A0A2N7TTP5)
  (2S,3R)-3-hydroxybutane-1,2,3-tricarboxylate = pyruvate + succinate [RHEA:16809]

Pathway: propanoate degradation (organic acid metabolism) in Halomonas heilongjiangensis.
